MapMan bin: Protein modification > lipidation > glycophosphatidylinositol (GPI) anchor addition > GPI transamidase complex > component PIG-U
Species: Lonicera japonica
Database: MapMan bin assignment (PLAZA 5.0)
Identifier: 18.3.4.2.4
Parent bin: Protein modification > lipidation > glycophosphatidylinositol (GPI) anchor addition > GPI transamidase complex

Genes assigned to this bin (1):
- Lj2A193G48
